Phosphatidylinositol phosphate biosynthesis in Saccharothrix espanaensis DSM 44229

Class: Phospholipid metabolism. Proteins placed by automatic annotation (unreviewed entries).

Member. Genes: BN6_30310 (K0K175)
  a CDP-1,2-diacyl-sn-glycerol + 1D-myo-inositol 3-phosphate = a 1,2-diacyl-sn-glycero-3-phospho-(1D-myo-inositol-3-phosphate) + CMP + H(+) [RHEA:60504]
  1,2-di-(9Z-octadecenoyl)-sn-glycero-3-cytidine-5'-diphosphate + 1D-myo-inositol 3-phosphate = 1,2-di-(9Z-octadecenoyl)-sn-glycero-3-phospho-(1D-myo-inositol-3-phosphate) + CMP + H(+) [RHEA:61216]
